Peptidoglycan biosynthesis in Lachnoanaerobaculum umeaense

Class: Cell wall biogenesis. Proteins placed by automatic annotation (unreviewed entries).

Member: D-alanine--D-alanine ligase (EC 6.3.2.4). Genes: ddl (D4A81_12320, A0A385Q602)
  2 D-alanine + ATP = D-alanyl-D-alanine + ADP + phosphate + H(+) [RHEA:11224]
Member: UDP-N-acetylmuramate dehydrogenase (EC 1.3.1.98). Genes: murB (D4A81_01575, A0A385Q3P7)
  UDP-N-acetyl-alpha-D-muramate + NADP(+) = UDP-N-acetyl-3-O-(1-carboxyvinyl)-alpha-D-glucosamine + NADPH + H(+) [RHEA:12248]
Member: glutamate racemase (EC 5.1.1.3). Genes: murI (D4A81_12315, A0A385Q2U4)
  L-glutamate = D-glutamate [RHEA:12813]
Member: UDP-N-acetylmuramoyl-L-alanine--D-glutamate ligase (EC 6.3.2.9). Genes: murD (D4A81_08605, A0A385Q1L9)
  UDP-N-acetyl-alpha-D-muramoyl-L-alanine + D-glutamate + ATP = UDP-N-acetyl-alpha-D-muramoyl-L-alanyl-D-glutamate + ADP + phosphate + H(+) [RHEA:16429]
Member: UDP-N-acetylglucosamine 1-carboxyvinyltransferase (EC 2.5.1.7). Genes: murA (D4A81_09210, A0A385Q550)
  phosphoenolpyruvate + UDP-N-acetyl-alpha-D-glucosamine = UDP-N-acetyl-3-O-(1-carboxyvinyl)-alpha-D-glucosamine + phosphate [RHEA:18681]
Member: UDP-N-acetylmuramate--L-alanine ligase (EC 6.3.2.8). Genes: murC (D4A81_03095, A0A385PZI7)
  UDP-N-acetyl-alpha-D-muramate + L-alanine + ATP = UDP-N-acetyl-alpha-D-muramoyl-L-alanine + ADP + phosphate + H(+) [RHEA:23372]
Member: peptidoglycan glycosyltransferase (EC 2.4.99.28). Genes: D4A81_02605 (A0A385PYB1)
  [GlcNAc-(1->4)-Mur2Ac(oyl-L-Ala-gamma-D-Glu-L-Lys-D-Ala-D-Ala)](n)-di-trans,octa-cis-undecaprenyl diphosphate + beta-D-GlcNAc-(1->4)-Mur2Ac(oyl-L-Ala-gamma-D-Glu-L-Lys-D-Ala-D-Ala)-di-trans,octa-cis-undecaprenyl diphosphate = [GlcNAc-(1->4)-Mur2Ac(oyl-L-Ala-gamma-D-Glu-L-Lys-D-Ala-D-Ala)](n+1)-di-trans,octa-cis-undecaprenyl diphosphate + di-trans,octa-cis-undecaprenyl diphosphate + H(+) [RHEA:23708]
Member: UDP-N-acetylmuramoyl-tripeptide--D-alanyl-D-alanine ligase (EC 6.3.2.10). Genes: murF (D4A81_03800, A0A385PYF4)
  D-alanyl-D-alanine + UDP-N-acetyl-alpha-D-muramoyl-L-alanyl-gamma-D-glutamyl-meso-2,6-diaminopimelate + ATP = UDP-N-acetyl-alpha-D-muramoyl-L-alanyl-gamma-D-glutamyl-meso-2,6-diaminopimeloyl-D-alanyl-D-alanine + ADP + phosphate + H(+) [RHEA:28374]
Member: phospho-N-acetylmuramoyl-pentapeptide-transferase (EC 2.7.8.13). Genes: mraY (D4A81_08610, A0A385Q325)
  UDP-N-acetyl-alpha-D-muramoyl-L-alanyl-gamma-D-glutamyl-meso-2,6-diaminopimeloyl-D-alanyl-D-alanine + di-trans,octa-cis-undecaprenyl phosphate = di-trans,octa-cis-undecaprenyl diphospho-N-acetyl-alpha-D-muramoyl-L-alanyl-D-glutamyl-meso-2,6-diaminopimeloyl-D-alanyl-D-alanine + UMP [RHEA:28386]
Member: undecaprenyldiphospho-muramoylpentapeptide beta-N-acetylglucosaminyltransferase (EC 2.4.1.227). Genes: murG (D4A81_00960, A0A385PXG7)
  di-trans,octa-cis-undecaprenyl diphospho-N-acetyl-alpha-D-muramoyl-L-alanyl-D-glutamyl-meso-2,6-diaminopimeloyl-D-alanyl-D-alanine + UDP-N-acetyl-alpha-D-glucosamine = di-trans,octa-cis-undecaprenyl diphospho-[N-acetyl-alpha-D-glucosaminyl-(1->4)]-N-acetyl-alpha-D-muramoyl-L-alanyl-D-glutamyl-meso-2,6-diaminopimeloyl-D-alanyl-D-alanine + UDP + H(+) [RHEA:31227]
Other members. Genes: D4A81_00595 (A0A385PX27), D4A81_04240 (A0A385PYH2), D4A81_03180 (A0A385PYL6), murE (D4A81_03795, A0A385Q043), D4A81_09270 (A0A385Q3L7)
